Organism: Vibrio ziniensis. Proteins placed by automatic annotation (unreviewed entries).

Sub-pathway: 3-deoxy-D-manno-octulosonate from D-ribulose 5-phosphate
Step 2 of 3: 3-deoxy-8-phosphooctulonate synthase (EC 2.5.1.55). Genes: kdsA (G5S32_10790, A0A6G7CK83)
  D-arabinose 5-phosphate + phosphoenolpyruvate + H2O = 3-deoxy-alpha-D-manno-2-octulosonate-8-phosphate + phosphate [RHEA:14053]

Pathway: 3-deoxy-D-manno-octulosonate biosynthesis (carbohydrate biosynthesis) in Vibrio ziniensis.
